A KEGG organism pathway
Organism: Mucilaginibacter sp. cycad4 (Prokaryotes > Bacteria > Bacteroidota > Mucilaginibacter)
The steps and any description are KEGG's general ones. This genome's genes are matched to them by orthology.

[Reactions]
Androsta-1,4-diene-3,17-dione => 9alpha-Hydroxyandrosta-1,4-diene-3,17-dione. Androsta-1,4-diene-3,17-dione + 2 Reduced ferredoxin + 2 H+ + Oxygen <=> 9alpha-Hydroxyandrosta-1,4-diene-3,17-dione + 2 Oxidized ferredoxin + H2O (R09860, EC 1.14.15.30). Catalysed by 3-ketosteroid 9alpha-monooxygenase subunit B: SNE26_26610.
3-[(3aS,4S,5R,7aS)-5-Hydroxy-7a-methyl-1-oxooctahydro-1H-inden-4-yl]-3-oxopropanoyl-CoA => Acetyl-CoA + (3aS,4S,5R,7aS)-5-Hydroxy-7a-methyl-1-oxooctahydro-1H-indene-4-carboxyl-CoA. 3-[(3aS,4S,5R,7aS)-5-Hydroxy-7a-methyl-1-oxooctahydro-1H-inden-4-yl]-3-oxopropanoyl-CoA + CoA <=> (3aS,4S,5R,7aS)-5-Hydroxy-7a-methyl-1-oxooctahydro-1H-indene-4-carboxyl-CoA + Acetyl-CoA (R13479, EC 2.3.1.16). Catalysed by acetyl-CoA acyltransferase: SNE26_14360.
9-Carboxy-6-methyl-3,7-dioxononanoyl-CoA => Acetyl-CoA + 7-Carboxy-4-methyl-5-oxoheptanoyl-CoA. 9-Carboxy-6-methyl-3,7-dioxononanoyl-CoA + CoA <=> 7-Carboxy-4-methyl-5-oxoheptanoyl-CoA + Acetyl-CoA (R13483, EC 2.3.1.16). Catalysed by acetyl-CoA acyltransferase: SNE26_14360.
3,24-Dioxocholest-4-en-26-oyl-CoA => Propanoyl-CoA + 3-Oxochol-4-en-24-oyl-CoA. 3,24-Dioxocholest-4-en-26-oyl-CoA + CoA <=> 3-Oxochol-4-en-24-oyl-CoA + Propanoyl-CoA (R13467, EC 2.3.1.16). Catalysed by acetyl-CoA acyltransferase: SNE26_14360.
3,22-Dioxochol-4-en-24-oyl-CoA => Acetyl-CoA + 3-Oxopregnene-20-carboxyl-CoA. 3,22-Dioxochol-4-en-24-oyl-CoA + CoA <=> 3-Oxopregnene-20-carboxyl-CoA + Acetyl-CoA (R13471, EC 2.3.1.16). Catalysed by acetyl-CoA acyltransferase: SNE26_14360.

The pathway described above: Steroid degradation - Mucilaginibacter sp. cycad4
KEGG pathway muy00984
Class: Metabolism > Xenobiotics biodegradation and metabolism
